One subsystem of EMBL GEMs Photobacterium aquae CGMCC 1 12159, a genome-scale metabolic model of Photobacterium aquae CGMCC 1 12159: 10 reactions and 7 genes.
The model file names no subsystems; reactions are grouped by the subsystem or pathway that their identifiers have in BiGG, VMH, KEGG or MetaCyc, so a group may be only a fragment of its pathway.

reaction | equation | compartment | EC | gene rule | PMID
Glycolaldehyde dehydrogenase | Glycolaldehyde + H2O + Nicotinamide adenine dinucleotide → Glycolate + 2 H+ + Nicotinamide adenine dinucleotide - reduced | cytosol | 1.2.1.21 | - | -
Methylenetetrahydrofolate dehydrogenase (NADP) | 5,10-Methylenetetrahydrofolate + Nicotinamide adenine dinucleotide phosphate ⇌ 5,10-Methenyltetrahydrofolate + Nicotinamide adenine dinucleotide phosphate - reduced | cytosol | 1.5.1.5 | WP_047877438.1 or WP_047879243.1 or WP_047880107.1 | -
Methenyltetrahydrofolate cyclohydrolase | H2O + 5,10-Methenyltetrahydrofolate ⇌ 10-Formyltetrahydrofolate + H+ | cytosol | 3.5.4.9 | WP_047877438.1 or WP_047879243.1 or WP_047880107.1 | -
Formyltetrahydrofolate deformylase | 10-Formyltetrahydrofolate + H2O → Formate + H+ + 5,6,7,8-Tetrahydrofolate | cytosol | 3.5.1.10 | WP_047877316.1 | -
Formate-tetrahydrofolate ligase | ATP + Formate + 5,6,7,8-Tetrahydrofolate → 10-Formyltetrahydrofolate + ADP + Phosphate | cytosol | 6.3.4.3 | WP_047877438.1 | -
Tetrahydrofolate aminomethyltransferase | H2O + 5,10-Methenyltetrahydrofolate → 5-Formyltetrahydrofolate + H+ | cytosol | 2.1.2.10 | WP_047878826.1 | -
Aminomethyltransferase | 5-Formyltetrahydrofolate + H+ → H2O + 5,10-Methenyltetrahydrofolate | cytosol | 2.1.2.10 | WP_047878343.1 | -
Methylenetetrahydrofolate dehydrogenase  NAD | 5,10-Methylenetetrahydrofolate + Nicotinamide adenine dinucleotide → 5,10-Methenyltetrahydrofolate + Nicotinamide adenine dinucleotide - reduced | cytosol | 1.5.1.15 | WP_047879243.1 | -
5,10-methylenetetrahydrofolate reductase (NADH) | 2 H+ + 5,10-Methylenetetrahydrofolate + Nicotinamide adenine dinucleotide - reduced → 5-Methyltetrahydrofolate + Nicotinamide adenine dinucleotide | cytosol | 1.5.1.20 | WP_047877822.1 | -
5,10-methylenetetrahydrofolate reductase (NADH) | H+ + 5,10-Methylenetetrahydrofolate + Nicotinamide adenine dinucleotide - reduced → 5-Methyltetrahydrofolate + Nicotinamide adenine dinucleotide | cytosol | 1.5.1.20 | WP_047877822.1 | -

Genes: WP_047878343.1, WP_047877316.1, WP_047877438.1, WP_047879243.1, WP_047880107.1, WP_047877822.1, WP_047878826.1

Subsystem: Folate Metabolism